Organism: Panicum virgatum
Source: PlantRegMap

Genes with the motif in their promoter (1006):
Pavir.J199000, Pavir.7KG108700, Pavir.6KG120100, Pavir.1NG214600, Pavir.8KG166600, Pavir.J665800, Pavir.9KG440100, Pavir.5KG152700, Pavir.2NG373800, Pavir.5NG137900, Pavir.7NG043900, Pavir.9NG550900, Pavir.1NG012700, Pavir.3NG278900, Pavir.7NG098100, Pavir.5KG185300, Pavir.3KG017900, Pavir.3KG214000, Pavir.9NG109200, Pavir.6NG310000, Pavir.7NG246700, Pavir.7NG273400, Pavir.6KG333800, Pavir.6KG148100, Pavir.6NG199200,
Pavir.9NG365100, Pavir.9KG284900, Pavir.8NG047100, Pavir.5KG197000, Pavir.6KG002800, Pavir.J293400, Pavir.6KG152200, Pavir.2NG373200, Pavir.7NG378100, Pavir.3KG244700, Pavir.9KG407600, Pavir.5KG760500, Pavir.2NG489400, Pavir.1NG102000, Pavir.6KG088900, Pavir.2NG486400, Pavir.J685000, Pavir.8KG394600, Pavir.2NG321600, Pavir.8KG220300, Pavir.5NG538900, Pavir.7KG153400, Pavir.8KG250900, Pavir.5NG150200, Pavir.3KG139800,
Pavir.7NG015200, Pavir.5NG206900, Pavir.2KG053100, Pavir.J413800, Pavir.2NG206100, Pavir.5NG549000, Pavir.2NG483200, Pavir.2KG102200, Pavir.9NG058100, Pavir.4KG012800, Pavir.7KG222400, Pavir.7KG227400, Pavir.3KG109800, Pavir.9KG170500, Pavir.6NG205800, Pavir.2NG409800, Pavir.7KG378900, Pavir.6NG168800, Pavir.3KG252700, Pavir.6NG081600, Pavir.6NG077800, Pavir.9NG726500, Pavir.6NG074200, Pavir.4NG205600, Pavir.1KG038800,
Pavir.4NG197200, Pavir.1NG288600, Pavir.2KG078200, Pavir.8NG128800, Pavir.4KG211400, Pavir.3KG070000, Pavir.5NG009000, Pavir.9NG826000, Pavir.2NG023600, Pavir.2NG003400, Pavir.6KG335000, Pavir.1KG369800, Pavir.9NG003400, Pavir.9NG692900, Pavir.6KG154000, Pavir.5NG079000, Pavir.9NG208400, Pavir.9NG029400, Pavir.7NG014700, Pavir.7KG222500, Pavir.7NG383400, Pavir.J219800, Pavir.1KG413400, Pavir.8NG283700, Pavir.9KG435900,
Pavir.7NG399800, Pavir.J516200, Pavir.6KG154200, Pavir.8KG074500, Pavir.9KG655700, Pavir.2KG100400, Pavir.5KG112500, Pavir.7NG306300, Pavir.2NG173000, Pavir.3KG286200, Pavir.3KG317100, Pavir.4KG167200, Pavir.3KG225500, Pavir.3KG022600, Pavir.3KG242900, Pavir.9NG360000, Pavir.6NG228800, Pavir.2NG020700, Pavir.4KG247400, Pavir.3KG305100, Pavir.3KG331500, Pavir.9KG308500, Pavir.5KG350500, Pavir.8KG308800, Pavir.1NG026700,
Pavir.8NG194900, Pavir.2KG535500, Pavir.5KG466900, Pavir.1KG398700, Pavir.4KG123700, Pavir.9KG251400, Pavir.8NG045700, Pavir.8NG125800, Pavir.4KG051900, Pavir.1NG323400, Pavir.9KG655600, Pavir.7KG265300, Pavir.6NG139500, Pavir.3KG173500, Pavir.7NG144700, Pavir.1NG252800, Pavir.3KG324700, Pavir.9KG456500, Pavir.2NG175300, Pavir.J136300, Pavir.3KG066900, Pavir.1KG365300, Pavir.7NG211100, Pavir.6KG260300, Pavir.6KG059300,
Pavir.9KG156300, Pavir.6NG369900, Pavir.1NG177400, Pavir.J643100, Pavir.8KG392400, Pavir.9KG233100, Pavir.2NG412100, Pavir.1KG202200, Pavir.9NG020900, Pavir.5KG438500, Pavir.J359800, Pavir.5KG179600, Pavir.5KG702400, Pavir.9NG620400, Pavir.8KG240100, Pavir.1KG185600, Pavir.5KG591500, Pavir.3KG138600, Pavir.2KG487900, Pavir.7KG189700, Pavir.4KG025600, Pavir.8NG205700, Pavir.J146900, Pavir.7KG347800, Pavir.4NG326500,
Pavir.8NG318800, Pavir.3NG249300, Pavir.6KG108400, Pavir.1NG188000, Pavir.9KG630500, Pavir.4NG272300, Pavir.2NG182600, Pavir.3KG536000, Pavir.8KG133400, Pavir.7NG077700, Pavir.5KG164100, Pavir.9KG322000, Pavir.7KG040700, Pavir.6NG181000, Pavir.6KG016700, Pavir.9NG157700, Pavir.5KG082100, Pavir.8KG090400, Pavir.3NG028100, Pavir.1KG278000, Pavir.9NG237100, Pavir.3KG376100, Pavir.6NG356800, Pavir.J751400, Pavir.1NG407100,
Pavir.5KG365000, Pavir.9KG392500, Pavir.9NG202400, Pavir.3KG422000, Pavir.3NG298800, Pavir.6KG015100, Pavir.2KG259500, Pavir.9KG425600, Pavir.8KG033200, Pavir.2NG405700, Pavir.9NG776300, Pavir.6NG287700, Pavir.3KG219100, Pavir.9NG284700, Pavir.1NG524900, Pavir.9KG182900, Pavir.8KG083200, Pavir.9KG209100, Pavir.5NG321600, Pavir.9NG321500, Pavir.4NG239500, Pavir.6KG266700, Pavir.8NG108400, Pavir.8NG269500, Pavir.J112100,
Pavir.J474400, Pavir.4KG053000, Pavir.2NG063000, Pavir.4KG092500, Pavir.1KG042900, Pavir.7KG252800, Pavir.7KG200900, Pavir.3KG490200, Pavir.2KG291400, Pavir.9KG301700, Pavir.8KG278500, Pavir.9KG527500, Pavir.1NG086300, Pavir.9NG298500, Pavir.2KG549300, Pavir.8NG072400, Pavir.9NG415100, Pavir.1KG204300, Pavir.1NG030700, Pavir.2NG557800, Pavir.6KG305000, Pavir.8KG054200, Pavir.1NG188800, Pavir.5NG218400, Pavir.1KG259000,
Pavir.3NG315900, Pavir.5NG518700, Pavir.3KG451200, Pavir.2NG071300, Pavir.8KG003300, Pavir.9NG530900, Pavir.6KG329300, Pavir.9KG150000, Pavir.9NG044000, Pavir.9KG386000, Pavir.9KG301900, Pavir.8KG237900, Pavir.9NG092400, Pavir.9KG452800, Pavir.8KG381500, Pavir.2NG387000, Pavir.9NG526000, Pavir.5KG390000, Pavir.3NG227500, Pavir.5KG466800, Pavir.7NG136700, Pavir.7KG401300, Pavir.7KG110700, Pavir.1NG281900, Pavir.2KG209700,
Pavir.9NG826700, Pavir.J177600, Pavir.1NG270200, Pavir.J098100, Pavir.1KG136500, Pavir.1NG083200, Pavir.J568100, Pavir.5KG097700, Pavir.3KG248500, Pavir.2KG525400, Pavir.2NG496300, Pavir.5KG440600, Pavir.5NG547600, Pavir.3KG113500, Pavir.J393700, Pavir.3KG234100, Pavir.2NG409900, Pavir.5NG267500, Pavir.5KG378200, Pavir.2NG437200, Pavir.3KG324000, Pavir.2KG007800, Pavir.3KG209200, Pavir.8NG206600, Pavir.7NG258500,
Pavir.9KG273600, Pavir.3NG249400, Pavir.1NG322200, Pavir.3NG124400, Pavir.6NG270500, Pavir.6KG156400, Pavir.5NG277000, Pavir.9NG646400, Pavir.9NG263800, Pavir.9NG854200, Pavir.9NG003500, Pavir.7KG312600, Pavir.7NG099400, Pavir.8KG173400, Pavir.9NG811300, Pavir.7KG392200, Pavir.3KG275400, Pavir.3KG478100, Pavir.7KG106200, Pavir.4KG278100, Pavir.7NG126500, Pavir.7KG176800, Pavir.6KG021900, Pavir.7KG030200, Pavir.1KG451900,
Pavir.5NG173500, Pavir.J241400, Pavir.5KG596000, Pavir.4KG210300, Pavir.6KG219700, Pavir.8KG373300, Pavir.1KG369100, Pavir.5KG635400, Pavir.9NG564400, Pavir.9KG471500, Pavir.5KG750800, Pavir.2NG532000, Pavir.3KG169200, Pavir.8KG376000, Pavir.2KG168700, Pavir.6NG114300, Pavir.1KG336300, Pavir.9KG188200, Pavir.5KG648100, Pavir.3NG094000, Pavir.2NG606300, Pavir.5NG410400, Pavir.5KG610100, Pavir.2KG580300, Pavir.2KG327500,
Pavir.2KG040200, Pavir.6NG262000, Pavir.3NG288300, Pavir.2KG093900, Pavir.2NG038000, Pavir.5NG595300, Pavir.5KG433300, Pavir.5KG167700, Pavir.5NG082500, Pavir.8KG181200, Pavir.9KG373400, Pavir.7KG111000, Pavir.8KG077600, Pavir.5KG613800, Pavir.J489100, Pavir.7NG373300, Pavir.J671600, Pavir.6KG236200, Pavir.5NG023100, Pavir.1KG233900, Pavir.2KG317600, Pavir.J527300, Pavir.4KG159500, Pavir.2NG439000, Pavir.7KG012500,
Pavir.2NG494300, Pavir.3KG193600, Pavir.7NG329000, Pavir.1KG326200, Pavir.8NG300800, Pavir.2NG230400, Pavir.8NG236700, Pavir.1KG206400, Pavir.4NG075800, Pavir.2KG525100, Pavir.1KG499700, Pavir.8KG283400, Pavir.8NG202700, Pavir.2NG470100, Pavir.4NG251900, Pavir.4NG058300, Pavir.2NG075200, Pavir.J275400, Pavir.7NG235600, Pavir.J671100, Pavir.9NG504000, Pavir.5KG111700, Pavir.7KG008900, Pavir.J170000, Pavir.9NG523200,
Pavir.2NG547400, Pavir.2NG183800, Pavir.3KG204300, Pavir.5NG193200, Pavir.J200400, Pavir.8KG359400, Pavir.8NG073400, Pavir.9KG194700, Pavir.8KG160100, Pavir.5KG622000, Pavir.1NG392500, Pavir.3NG228200, Pavir.3KG463400, Pavir.6KG103800, Pavir.3NG221300, Pavir.9KG189400, Pavir.1KG075300, Pavir.1KG132300, Pavir.J704700, Pavir.4KG008500, Pavir.4KG086300, Pavir.7NG053000, Pavir.3KG028100, Pavir.1KG050200, Pavir.3NG176700,
Pavir.1KG274500, Pavir.2KG525500, Pavir.5NG618000, Pavir.9NG114400, Pavir.9NG144500, Pavir.7KG151000, Pavir.J742000, Pavir.7NG170000, Pavir.J356800, Pavir.6NG254700, Pavir.2NG173300, Pavir.9KG065600, Pavir.9NG540200, Pavir.J745900, Pavir.2NG037400, Pavir.7KG138400, Pavir.1KG101800, Pavir.9NG293900, Pavir.9NG762100, Pavir.9KG597300, Pavir.3KG426500, Pavir.J127700, Pavir.2NG215300, Pavir.9NG377800, Pavir.2NG232900,
Pavir.J151300, Pavir.6KG372200, Pavir.4KG087300, Pavir.2NG284100, Pavir.8NG121700, Pavir.2NG164400, Pavir.7KG020500, Pavir.7KG098100, Pavir.5KG556800, Pavir.7KG065800, Pavir.5KG556900, Pavir.9NG148800, Pavir.7NG288600, Pavir.4NG181100, Pavir.J563500, Pavir.2KG241800, Pavir.5KG654400, Pavir.1KG060600, Pavir.8NG004200, Pavir.5KG597300, Pavir.9KG627400, Pavir.7KG157400, Pavir.5KG733300, Pavir.4KG052300, Pavir.5NG002700,
Pavir.3KG082700, Pavir.J535700, Pavir.8KG030900, Pavir.5NG272800, Pavir.3NG060700, Pavir.7KG126600, Pavir.3NG222400, Pavir.8NG055200, Pavir.8KG036400, Pavir.6KG228500, Pavir.4KG376900, Pavir.3KG567800, Pavir.9NG263700, Pavir.1KG532900, Pavir.2NG048100, Pavir.9NG032900, Pavir.9KG414200, Pavir.4KG128900, Pavir.5KG685700, Pavir.3KG390400, Pavir.9NG289600, Pavir.9NG455600, Pavir.1KG081900, Pavir.1KG354700, Pavir.6NG139600,
Pavir.1KG511400, Pavir.9KG353000, Pavir.J240300, Pavir.3KG293500, Pavir.4KG278900, Pavir.8KG340600, Pavir.6KG120900, Pavir.9NG723600, Pavir.1KG498900, Pavir.7KG262500, Pavir.2KG096400, Pavir.5NG282100, Pavir.8KG295500, Pavir.9NG025700, Pavir.J438300, Pavir.3KG066400, Pavir.J140200, Pavir.4NG265300, Pavir.6KG371800, Pavir.3KG019700, Pavir.8KG133600, Pavir.9NG342300, Pavir.5KG731900, Pavir.1KG312600, Pavir.1NG279400,
Pavir.9KG099100, Pavir.9NG175100, Pavir.9NG294200, Pavir.2KG050000, Pavir.2KG320100, Pavir.9KG009600, Pavir.J391900, Pavir.2KG559400, Pavir.3NG228300, Pavir.J027400, Pavir.2KG346500, Pavir.J383400, Pavir.2NG111700, Pavir.9KG088400, Pavir.5KG382800, Pavir.5KG683500, Pavir.9NG342700, Pavir.1NG447100, Pavir.8KG026600, Pavir.5NG219700, Pavir.7NG029200, Pavir.8NG284600, Pavir.6KG208700, Pavir.7NG128600, Pavir.3KG493300,
Pavir.9NG668700, Pavir.J196600, Pavir.2NG503700, Pavir.2KG352700, Pavir.2NG032800, Pavir.7NG122900, Pavir.2KG569300, Pavir.5KG024600, Pavir.9NG218700, Pavir.4KG300400, Pavir.2KG502200, Pavir.9KG258900, Pavir.5KG483400, Pavir.4NG061200, Pavir.7NG355100, Pavir.1NG430300, Pavir.7NG347400, Pavir.9KG435200, Pavir.8KG294400, Pavir.8NG231200, Pavir.7NG264800, Pavir.1KG377000, Pavir.7NG201400, Pavir.1KG057800, Pavir.4KG276200,
Pavir.3NG186400, Pavir.1KG069400, Pavir.8KG072800, Pavir.9NG776400, Pavir.3NG288700, Pavir.5NG197500, Pavir.5KG365100, Pavir.6NG035700, Pavir.6NG327500, Pavir.5NG320200, Pavir.6KG107800, Pavir.5NG010300, Pavir.7KG135400, Pavir.2NG491200, Pavir.2NG477000, Pavir.5KG601300, Pavir.6KG209600, Pavir.2NG579000, Pavir.1KG059000, Pavir.4KG131000, Pavir.2NG643100, Pavir.2NG550000, Pavir.5KG441000, Pavir.4NG341800, Pavir.9NG574500,
Pavir.3KG162900, Pavir.5NG233900, Pavir.1NG427800, Pavir.2NG567100, Pavir.5KG400000, Pavir.5NG028000, Pavir.9NG147000, Pavir.7KG030300, Pavir.6KG002700, Pavir.6KG371700, Pavir.2NG123900, Pavir.3KG120100, Pavir.J327500, Pavir.9NG743900, Pavir.2KG418200, Pavir.1NG497000, Pavir.J471800, Pavir.9NG795300, Pavir.6KG056100, Pavir.6NG281000, Pavir.3KG100600, Pavir.5KG688600, Pavir.9NG351100, Pavir.1KG171500, Pavir.8NG038400,
Pavir.3NG279500, Pavir.3NG267200, Pavir.J675500, Pavir.7NG394400, Pavir.2KG293000, Pavir.6KG364800, Pavir.8NG130500, Pavir.5KG341900, Pavir.7NG368900, Pavir.5KG430100, Pavir.8KG364100, Pavir.5KG031200, Pavir.6NG154800, Pavir.9NG610100, Pavir.4KG212100, Pavir.5KG098400, Pavir.6KG154300, Pavir.9KG404400, Pavir.1KG266200, Pavir.3NG090200, Pavir.7NG129300, Pavir.2NG255600, Pavir.9NG121000, Pavir.3KG429200, Pavir.J141500,
Pavir.9NG200100, Pavir.6KG226200, Pavir.3NG149900, Pavir.7NG295800, Pavir.8NG035500, Pavir.7NG052700, Pavir.8KG353700, Pavir.2NG579100, Pavir.9NG689100, Pavir.5KG422600, Pavir.5NG286000, Pavir.9NG581600, Pavir.2NG064100, Pavir.5KG687700, Pavir.6NG236500, Pavir.5NG177100, Pavir.5NG310700, Pavir.5NG585400, Pavir.4KG210000, Pavir.1NG114400, Pavir.3KG533300, Pavir.4KG407800, Pavir.9KG092300, Pavir.3KG257900, Pavir.7KG377600,
Pavir.3NG282000, Pavir.2NG274300, Pavir.2NG643000, Pavir.7KG294400, Pavir.8NG148400, Pavir.2KG311800, Pavir.1NG284200, Pavir.J204000, Pavir.3KG016900, Pavir.5KG047500, Pavir.6KG340500, Pavir.5NG107500, Pavir.4KG115700, Pavir.J381900, Pavir.2NG091000, Pavir.9KG034300, Pavir.J423500, Pavir.7NG373600, Pavir.4NG265800, Pavir.1KG135200, Pavir.J560300, Pavir.9NG796500, Pavir.1NG074900, Pavir.5NG570600, Pavir.J590900,
Pavir.7NG014600, Pavir.1NG214500, Pavir.7NG442600, Pavir.1NG307200, Pavir.2KG028000, Pavir.2KG238900, Pavir.8NG353400, Pavir.6NG262900, Pavir.6KG126400, Pavir.1NG008800, Pavir.5KG332200, Pavir.6NG025600, Pavir.9NG648000, Pavir.1KG277100, Pavir.5NG395500, Pavir.3KG469700, Pavir.9NG248400, Pavir.5KG043800, Pavir.1NG242800, Pavir.2KG594800, Pavir.J367500, Pavir.1KG057700, Pavir.J001600, Pavir.J599800, Pavir.2NG204000,
Pavir.2KG352400, Pavir.2KG298600, Pavir.9NG047500, Pavir.7NG185400, Pavir.5NG641200, Pavir.1NG371300, Pavir.9NG748700, Pavir.2NG074100, Pavir.6NG235800, Pavir.3KG321700, Pavir.3KG217300, Pavir.3KG516600, Pavir.9NG631100, Pavir.9KG527200, Pavir.3KG116600, Pavir.4KG051600, Pavir.3KG470600, Pavir.4KG391800, Pavir.2NG472600, Pavir.3KG019800, Pavir.8KG116700, Pavir.2NG114100, Pavir.2NG376600, Pavir.9KG508100, Pavir.9KG055100,
Pavir.9KG476500, Pavir.9NG647900, Pavir.5KG441100, Pavir.5NG612200, Pavir.7KG012000, Pavir.9NG276400, Pavir.4NG261000, Pavir.6KG074400, Pavir.8KG137200, Pavir.4KG236000, Pavir.3KG140400, Pavir.8NG148600, Pavir.9NG587600, Pavir.1NG247100, Pavir.5KG292000, Pavir.5NG387200, Pavir.3KG248000, Pavir.3KG176100, Pavir.5KG281400, Pavir.6NG236600, Pavir.3NG253600, Pavir.6KG228600, Pavir.7KG204600, Pavir.5NG218500, Pavir.J178800,
Pavir.8KG167400, Pavir.J605400, Pavir.9NG159600, Pavir.6NG345200, Pavir.3KG120200, Pavir.4KG141000, Pavir.6NG327600, Pavir.9NG146700, Pavir.4NG142900, Pavir.1KG113300, Pavir.3KG324100, Pavir.9KG433500, Pavir.1NG408800, Pavir.6NG366800, Pavir.1KG116100, Pavir.5KG281100, Pavir.8KG335500, Pavir.5KG156200, Pavir.7KG109400, Pavir.9KG168100, Pavir.7KG024500, Pavir.5NG437900, Pavir.5KG437800, Pavir.1NG525200, Pavir.1KG276300,
Pavir.J382400, Pavir.4KG124000, Pavir.5KG485400, Pavir.2NG213800, Pavir.J187700, Pavir.1NG324800, Pavir.9KG026200, Pavir.5KG507900, Pavir.9NG110700, Pavir.6KG317500, Pavir.3KG135600, Pavir.9NG531900, Pavir.1KG193100, Pavir.1NG303700, Pavir.1KG449800, Pavir.6KG069800, Pavir.3KG042000, Pavir.5KG179700, Pavir.9NG804900, Pavir.5KG095700, Pavir.6KG115900, Pavir.5KG703800, Pavir.9NG308100, Pavir.J134400, Pavir.8NG271400,
Pavir.6NG051800, Pavir.5NG153800, Pavir.9KG504400, Pavir.4KG141300, Pavir.1NG326600, Pavir.5NG143100, Pavir.7KG056200, Pavir.9NG014500, Pavir.1KG136700, Pavir.9NG146900, Pavir.2KG015000, Pavir.9NG636400, Pavir.8NG238400, Pavir.9KG513700, Pavir.5NG036900, Pavir.J014200, Pavir.2NG506400, Pavir.4NG058700, Pavir.4KG221600, Pavir.1KG328100, Pavir.1NG338700, Pavir.1KG470200, Pavir.3NG314600, Pavir.9NG619500, Pavir.2NG377400,
Pavir.4NG088400, Pavir.1KG406800, Pavir.2KG430400, Pavir.6KG074100, Pavir.J537300, Pavir.1NG266500, Pavir.8NG074600, Pavir.4KG062200, Pavir.9NG639300, Pavir.1NG169100, Pavir.1NG359500, Pavir.4KG062800, Pavir.9KG434900, Pavir.8NG194800, Pavir.1KG551400, Pavir.3KG295700, Pavir.J205200, Pavir.3KG108900, Pavir.8NG237800, Pavir.4KG053300, Pavir.8KG083600, Pavir.J775000, Pavir.2NG378200, Pavir.1NG085800, Pavir.9NG694100,
Pavir.1NG293100, Pavir.9NG610200, Pavir.4NG137400, Pavir.5KG432100, Pavir.3NG236100, Pavir.2NG175400, Pavir.9NG644900, Pavir.1KG104600, Pavir.3KG018500, Pavir.2NG166200, Pavir.8NG038300, Pavir.9KG465800, Pavir.4KG239100, Pavir.7NG347500, Pavir.9NG022700, Pavir.J368100, Pavir.2NG120300, Pavir.6KG028600, Pavir.5KG770000, Pavir.9NG025300, Pavir.2KG294500, Pavir.5KG745900, Pavir.2KG172500, Pavir.7KG213600, Pavir.8KG323600,
Pavir.8KG032400, Pavir.9NG442700, Pavir.5NG466100, Pavir.9KG451000, Pavir.5NG414100, Pavir.5NG118200, Pavir.6KG248300, Pavir.7KG392400, Pavir.4KG060300, Pavir.3KG262100, Pavir.3NG207300, Pavir.5NG282900, Pavir.7KG111100, Pavir.7KG002200, Pavir.1NG278100, Pavir.9KG513600, Pavir.4KG070000, Pavir.9NG289400, Pavir.3KG138400, Pavir.3NG064900, Pavir.1NG528400, Pavir.5NG082400, Pavir.4KG339500, Pavir.6KG018500, Pavir.5KG781600,
Pavir.8KG140700, Pavir.5KG235200, Pavir.2NG551900, Pavir.3NG103200, Pavir.7NG144600, Pavir.5KG737600, Pavir.6KG245400, Pavir.8NG263000, Pavir.8NG120400, Pavir.1NG425100, Pavir.6NG304700, Pavir.1KG350200, Pavir.6NG030600, Pavir.1NG537300, Pavir.8KG191600, Pavir.9KG415400, Pavir.1KG133300, Pavir.2NG484300, Pavir.4KG263300, Pavir.4KG396600, Pavir.3KG493400, Pavir.7NG317300, Pavir.2KG370600, Pavir.3KG300400, Pavir.4NG261200,
Pavir.4NG088300, Pavir.7NG133000, Pavir.6NG273500, Pavir.J778200, Pavir.4KG072200, Pavir.6KG087400, Pavir.1NG333600, Pavir.4NG047900, Pavir.1NG186200, Pavir.1KG507500, Pavir.9KG400700, Pavir.J616000, Pavir.8NG019100, Pavir.9KG038800, Pavir.5KG082000, Pavir.2KG075800, Pavir.3KG139900, Pavir.4KG407200, Pavir.2KG103800, Pavir.5NG044300, Pavir.3KG290200, Pavir.3NG111500, Pavir.4NG048200, Pavir.2KG357400, Pavir.8NG322600,
Pavir.9KG007800, Pavir.3NG319200, Pavir.3KG038700, Pavir.1KG121200, Pavir.6NG111100, Pavir.2NG257300, Pavir.9NG203800, Pavir.2NG260900, Pavir.1KG398600, Pavir.9KG091200, Pavir.9KG341800, Pavir.1NG323600, Pavir.6KG162600, Pavir.1NG330600, Pavir.9KG271200, Pavir.1NG093600, Pavir.9NG629500, Pavir.3KG294100, Pavir.3KG117700, Pavir.2NG283400, Pavir.9KG125900, Pavir.3NG261300, Pavir.5NG066800, Pavir.J246600, Pavir.8KG022200,
Pavir.8KG281100, Pavir.2NG231600, Pavir.9NG642200, Pavir.5NG640100, Pavir.5KG176100, Pavir.6KG259000

Regulon: Pavir.5NG432300 targets
